Organism: Cardamine hirsuta
Source: MapMan bin assignment (PLAZA 5.0)

Genes assigned to this bin (1):
- CARHR055590

MapMan bin: RNA processing > RNA surveillance > mRNA deadenylation-dependent decay > exoribonuclease (XRN4)
Identifier: 16.4.2.3
Parent bin: RNA processing > RNA surveillance > mRNA deadenylation-dependent decay
